L-histidine degradation into L-glutamate in Psychrobacter nivimaris

Class: Amino-acid degradation. Proteins placed by automatic annotation (unreviewed entries).

Sub-pathway: N-formimidoyl-L-glutamate from L-histidine
Step 1 of 3: histidine ammonia-lyase (EC 4.3.1.3). Genes: hutH (FQV37_1061, A0A6N7BXC1)
  L-histidine = trans-urocanate + NH4(+) [RHEA:21232]
Step 2 of 3: urocanate hydratase (EC 4.2.1.49). Genes: hutU (FQV37_1063, A0A6N7C0M4)
  4-imidazolone-5-propanoate = trans-urocanate + H2O [RHEA:13101]
Step 3 of 3: imidazolonepropionase (EC 3.5.2.7). Genes: hutI (FQV37_1059, A0A6N7BZ72)
  4-imidazolone-5-propanoate + H2O = N-formimidoyl-L-glutamate [RHEA:23660]

Sub-pathway: L-glutamate from N-formimidoyl-L-glutamate (hydrolase route)
Step 1 of 1: formimidoylglutamase (EC 3.5.3.8). Genes: hutG (FQV37_1060, A0A6N7BXB6)
  N-formimidoyl-L-glutamate + H2O = formamide + L-glutamate [RHEA:22492]
